One subsystem of Gut microbiome atlas model msp_1438, a genome-scale metabolic model of unclassified Ruminococcaceae (metagenomic species pangenome msp_1438): 3 reactions.
The model file names no subsystems; reactions are grouped by the subsystem or pathway that their identifiers have in BiGG, VMH, KEGG or MetaCyc, so a group may be only a fragment of its pathway.

1. ATP:riboflavin 5'-phosphotransferase, EC 2.7.1.26
   ATP + Riboflavin => ADP + FMN  (cytosol)

2. ATP:FMN adenylyltransferase, EC 2.7.7.2
   ATP + FMN => PPi + FAD  (cytosol)

3. pyrimidine phosphatase, EC 3.1.3.-
   H2O + 5-Amino-6--5-phosphoribitylaminouracil => Phosphate + H+ + 4--1-D-Ribitylamino-5-aminouracil  (cytosol)

Subsystem: Riboflavin metabolism